7-cyano-7-deazaguanine biosynthesis in Caballeronia zhejiangensis

Class: Purine metabolism. Proteins placed by automatic annotation (unreviewed entries).

Member: 6-carboxytetrahydropterin synthase (EC 4.1.2.50). Genes: BG60_12235 (A0A656QUC7)
  7,8-dihydroneopterin 3'-triphosphate + H2O = 6-carboxy-5,6,7,8-tetrahydropterin + triphosphate + acetaldehyde + 2 H(+) [RHEA:27966]
Member: 7-carboxy-7-deazaguanine synthase (EC 4.3.99.3). Genes: queE (BG60_12230, A0A656QRK1)
  6-carboxy-5,6,7,8-tetrahydropterin + H(+) = 7-carboxy-7-carbaguanine + NH4(+) [RHEA:27974]
Member: 7-cyano-7-deazaguanine synthase (EC 6.3.4.20). Genes: queC (BG60_12225, A0A656QQS7)
  7-carboxy-7-carbaguanine + NH4(+) + 2 ATP = 7-cyano-7-carbaguanine + 2 AMP + 2 diphosphate + 2 H(+) [RHEA:27982]
